Organism: Tsuneonella suprasediminis. Proteins placed by automatic annotation (unreviewed entries).

Sub-pathway: L-cysteine from L-serine
Step 2 of 2: cysteine synthase (EC 2.5.1.47). Genes: cysK (D6858_12235, A0A419QZB6)
  O-acetyl-L-serine + hydrogen sulfide = L-cysteine + acetate [RHEA:14829]

Pathway: L-cysteine biosynthesis (amino-acid biosynthesis) in Tsuneonella suprasediminis.
